A KEGG organism pathway
Organism: Glycocaulis alkaliphilus (Prokaryotes > Bacteria > Alphaproteobacteria > Glycocaulis)
Projected from a reference pathway through KEGG orthologs, so not all of it need apply to this organism.
Only part of this genome's gene assignments is listed here.

Reaction sequence 1 (genes listed for only part of it):
(1) Chorismate <=> 4-Hydroxybenzoate. Reaction R01302.
(2) 4-Hydroxybenzoate + all-trans-Polyprenyl diphosphate => 4-Hydroxy-3-polyprenylbenzoate. all-trans-Polyprenyl diphosphate + 4-Hydroxybenzoate <=> 4-Hydroxy-3-polyprenylbenzoate + Diphosphate (R05000, EC 2.5.1.39). Catalysed by 4-hydroxybenzoate polyprenyltransferase: X907_0962.
(3) 4-Hydroxy-3-polyprenylbenzoate => 2-Polyprenylphenol. 2-Polyprenylphenol + CO2 <=> 4-Hydroxy-3-polyprenylbenzoate (R04985, EC 4.1.1.98). Catalysed by 4-hydroxy-3-polyprenylbenzoate decarboxylase: X907_0935; flavin prenyltransferase: X907_2636.
(4) 2-Polyprenylphenol => 2-Polyprenyl-6-hydroxyphenol. Reaction R08768.
(5) 2-Polyprenyl-6-hydroxyphenol => 2-Polyprenyl-6-methoxyphenol. 2-Polyprenyl-6-hydroxyphenol + S-Adenosyl-L-methionine <=> 2-Polyprenyl-6-methoxyphenol + S-Adenosyl-L-homocysteine (R08769, EC 2.1.1.222). Catalysed by 2-polyprenyl-6-hydroxyphenyl methylase / 3-demethylubiquinone-9 3-methyltransferase: X907_2425.
(6) 2-Polyprenyl-6-methoxyphenol => 2-Methoxy-6-all-trans-polyprenyl-1,4-benzoquinol. 2-Polyprenyl-6-methoxyphenol + Oxygen <=> 2-Methoxy-6-all-trans-polyprenyl-1,4-benzoquinol + H2O (R12658, EC 1.14.13.-). Catalysed by 2-octaprenyl-6-methoxyphenol hydroxylase: X907_2815.
(7) 2-Methoxy-6-all-trans-polyprenyl-1,4-benzoquinol => 5-Methoxy-2-methyl-3-(all-trans-polyprenyl)benzene-1,4-diol. S-Adenosyl-L-methionine + 2-Methoxy-6-all-trans-polyprenyl-1,4-benzoquinol <=> S-Adenosyl-L-homocysteine + 5-Methoxy-2-methyl-3-(all-trans-polyprenyl)benzene-1,4-diol (R09737, EC 2.1.1.201). Catalysed by demethylmenaquinone methyltransferase / 2-methoxy-6-polyprenyl-1,4-benzoquinol methylase: X907_0608.
(8) 5-Methoxy-2-methyl-3-(all-trans-polyprenyl)benzene-1,4-diol => 3-Demethylubiquinol. 5-Methoxy-2-methyl-3-(all-trans-polyprenyl)benzene-1,4-diol + Reduced acceptor + Oxygen <=> 3-Demethylubiquinol + Acceptor + H2O (R12067, EC 1.14.99.60). Catalysed by 3-demethoxyubiquinol 3-hydroxylase: X907_0925.
(9) 3-Demethylubiquinol => Ubiquinol. S-Adenosyl-L-methionine + 3-Demethylubiquinol <=> S-Adenosyl-L-homocysteine + Ubiquinol (R12657, EC 2.1.1.64). Catalysed by 2-polyprenyl-6-hydroxyphenyl methylase / 3-demethylubiquinone-9 3-methyltransferase: X907_2425.

Further reactions:
Demethylmenaquinol => Menaquinol. Demethylmenaquinol + S-Adenosyl-L-methionine <=> Menaquinol + S-Adenosyl-L-homocysteine (R09736, EC 2.1.1.163). Catalysed by demethylmenaquinone methyltransferase / 2-methoxy-6-polyprenyl-1,4-benzoquinol methylase: X907_0608.
Links 2-Polyprenyl-3-methyl-6-methoxy-1,4-benzoquinone and 2-Polyprenyl-3-methyl-5-hydroxy-6-methoxy-1,4-benzoquinone. 2-Polyprenyl-3-methyl-6-methoxy-1,4-benzoquinone + Reduced acceptor + Oxygen <=> 2-Polyprenyl-3-methyl-5-hydroxy-6-methoxy-1,4-benzoquinone + Acceptor + H2O (R08775, EC 1.14.13.-). Catalysed by 3-demethoxyubiquinol 3-hydroxylase: X907_0925.
3-(4-Hydroxyphenyl)pyruvate => Homogentisate. 3-(4-Hydroxyphenyl)pyruvate + Oxygen <=> Homogentisate + CO2 (R02521, EC 1.13.11.27). Catalysed by 4-hydroxyphenylpyruvate dioxygenase: X907_1121.
2-Polyprenyl-6-methoxyphenol + Oxygen <=> 2-Polyprenyl-6-methoxy-1,4-benzoquinone + H2O (R08773, EC 1.14.13.-). Catalysed by 2-octaprenyl-6-methoxyphenol hydroxylase: X907_2815.
2-Polyprenyl-6-methoxy-1,4-benzoquinone + S-Adenosyl-L-methionine <=> 2-Polyprenyl-3-methyl-6-methoxy-1,4-benzoquinone + S-Adenosyl-L-homocysteine (R08774). Catalysed by demethylmenaquinone methyltransferase / 2-methoxy-6-polyprenyl-1,4-benzoquinol methylase: X907_0608.

The pathway described above: Ubiquinone and other terpenoid-quinone biosynthesis - Glycocaulis alkaliphilus
KEGG pathway gak00130
Class: Metabolism > Metabolism of cofactors and vitamins
